EMBL GEMs Symbiobacterium thermophilum IAM 14863 IAM14863: TCA cycle
Organism: Symbiobacterium thermophilum IAM 14863 IAM14863
3 reactions and 6 genes.
The model file names no subsystems; reactions are grouped by the subsystem or pathway that their identifiers have in BiGG, VMH, KEGG or MetaCyc, so a group may be only a fragment of its pathway.

1. 2-oxoglutarate synthase (rev) (OOR3r), EC 1.2.7.3
   2-Oxoglutarate + Coenzyme A + H+ + Oxidized ferredoxin → CO2 + Succinyl-CoA + Reduced ferredoxin  (cytosol)
   Genes: WP_011195448.1 and WP_043713658.1

2. Pyruvate carboxylase (PC), EC 6.4.1.1
   ATP + Bicarbonate + Pyruvate → ADP + H+ + Oxaloacetate + Phosphate  (cytosol)
   Genes: WP_011195701.1 or WP_043713591.1 or WP_043713928.1

3. Pyruvate dehydrogenase (dihydrolipoamide dehydrogenase) reversible (PDHcr), EC 1.8.1.4
   Nicotinamide adenine dinucleotide + Dihydrolipoamide → H+ + Nicotinamide adenine dinucleotide - reduced + Lipoamide  (cytosol)
   Genes: WP_043713075.1